Organism: Pseudalkalibacillus hwajinpoensis KcN21-2, genome GCF_020524205.2 (Bacilli); 1 of 7 orthologous groups of one pathway present.

- DotG, Type IVB secretion/DNA transfer system protein DotG/IcmE, contains pentapeptide repeats (COG1357): LC071_RS11060 (WP_226615835.1, 331 aa), LC071_RS19055 (WP_226612163.1, 215 aa)
Not found in this genome: DotC (COG6034), DotD (COG6035), DotE (COG6036), DotF (COG6037), DotH (COG6038), DotN (COG6039)

Pathway or system: Type IVB secretion/DNA transfer system.
